Pathway: Monobactam biosynthesis - Pandoraea sputorum
KEGG pathway pspu00261
Organism: Pandoraea sputorum (Prokaryotes > Bacteria > Betaproteobacteria > Pandoraea)
The steps and any description are KEGG's general ones. This genome's genes are matched to them by orthology.
Only part of this genome's gene assignments is listed here.
Class: Metabolism > Biosynthesis of other secondary metabolites

[Reactions]
- L-4-Hydroxyphenylglycine + L-Arginine + L-Serine => Nocardicin G. 5 ATP + 3 L-4-Hydroxyphenylglycine + L-Arginine + L-Serine + H2O <=> 5 AMP + 5 Diphosphate + Nocardicin G + L-4-Hydroxyphenylglycyl-L-arginine (R10880). Catalysed by MbtH protein: NA29_12760.
- L-Aspartate => 4-Phospho-L-aspartate. ATP + L-Aspartate <=> ADP + 4-Phospho-L-aspartate (R00480, EC 2.7.2.4). Catalysed by aspartate kinase: NA29_18775.
- Sulfate => Adenylyl sulfate. ATP + Sulfate <=> Diphosphate + Adenylyl sulfate (R00529, EC 2.7.7.4). Catalysed by sulfate adenylyltransferase subunit 1: NA29_22110; sulfate adenylyltransferase subunit 2: NA29_22115.
- Pyruvate + L-Aspartate 4-semialdehyde => (2S,4S)-4-Hydroxy-2,3,4,5-tetrahydrodipicolinate. L-Aspartate 4-semialdehyde + Pyruvate <=> (2S,4S)-4-Hydroxy-2,3,4,5-tetrahydrodipicolinate + H2O (R10147, EC 4.3.3.7). Catalysed by 4-hydroxy-tetrahydrodipicolinate synthase: NA29_15515.
- (2S,4S)-4-Hydroxy-2,3,4,5-tetrahydrodipicolinate => 2,3,4,5-Tetrahydrodipicolinate. 2,3,4,5-Tetrahydrodipicolinate + NAD+ + H2O <=> (2S,4S)-4-Hydroxy-2,3,4,5-tetrahydrodipicolinate + NADH + H+ (R04198, EC 1.17.1.8). Catalysed by 4-hydroxy-tetrahydrodipicolinate reductase: NA29_00995.
- (2S,4S)-4-Hydroxy-2,3,4,5-tetrahydrodipicolinate => 2,3,4,5-Tetrahydrodipicolinate. 2,3,4,5-Tetrahydrodipicolinate + NADP+ + H2O <=> (2S,4S)-4-Hydroxy-2,3,4,5-tetrahydrodipicolinate + NADPH + H+ (R04199, EC 1.17.1.8). Catalysed by 4-hydroxy-tetrahydrodipicolinate reductase: NA29_00995.

[Other genes on the map]
- NA29_18950: aspartate-semialdehyde dehydrogenase [K00133; EC 1.2.1.11]
